MapMan bin: Amino acid metabolism > amino acid racemization
Species: Triticum dicoccoides
Database: MapMan bin assignment (PLAZA 5.0)
Identifier: 4.3
Parent bin: Amino acid metabolism
Child terms with annotated genes: Amino acid metabolism > amino acid racemization > PLP-dependent serine racemase (1); Amino acid metabolism > amino acid racemization > PLP-independent amino acid racemase (8)

Amino acid metabolism > amino acid racemization > PLP-dependent serine racemase (1):
- LOC119356120 (serine racemase-like)

Amino acid metabolism > amino acid racemization > PLP-independent amino acid racemase (8):
- TRIDC3BG029160
- LOC119326010 (uncharacterized isomerase BH0283-like)
- TRIDC3AG025480
- TRIDC3AG025460
- TRIDC3BG029120
- LOC119281225 (uncharacterized isomerase BH0283-like)
- TRIDC3AG025430
- LOC119267927 (uncharacterized isomerase BH0283-like)
